# Inositol phosphate metabolism - Pseudomonas lurida
KEGG pathway pfx00562
Organism: Pseudomonas lurida (Prokaryotes > Bacteria > other Gammaproteobacteria > Pseudomonas)
Projected from a reference pathway through KEGG orthologs, so not all of it need apply to this organism.
Class: Metabolism > Carbohydrate metabolism

Reactions
* 1D-myo-Inositol 3-phosphate => myo-Inositol. 1D-myo-Inositol 3-phosphate + H2O <=> myo-Inositol + Orthophosphate (R01187, EC 3.1.3.25). Catalysed by myo-inositol-1(or 4)-monophosphatase: A7318_21950.
* Inositol 1-phosphate => myo-Inositol. Inositol 1-phosphate + H2O <=> myo-Inositol + Orthophosphate (R01185, EC 3.1.3.25). Catalysed by myo-inositol-1(or 4)-monophosphatase: A7318_21950.
* myo-Inositol <=> 2,4,6/3,5-Pentahydroxycyclohexanone. myo-Inositol + NAD+ <=> 2,4,6/3,5-Pentahydroxycyclohexanone + NADH + H+ (R01183, EC 1.1.1.18). Catalysed by myo-inositol 2-dehydrogenase / D-chiro-inositol 1-dehydrogenase: A7318_11600.
* 2,4,6/3,5-Pentahydroxycyclohexanone <=> 3D-3,5/4-Trihydroxycyclohexane-1,2-dione. 2,4,6/3,5-Pentahydroxycyclohexanone <=> 3D-3,5/4-Trihydroxycyclohexane-1,2-dione + H2O (R02782, EC 4.2.1.44). Catalysed by inosose dehydratase: A7318_11620.
* 3D-3,5/4-Trihydroxycyclohexane-1,2-dione => 5-Deoxy-D-glucuronate. 3D-3,5/4-Trihydroxycyclohexane-1,2-dione + H2O <=> 5-Deoxy-D-glucuronate (R08603, EC 3.7.1.22). Catalysed by 3D-(3,5/4)-trihydroxycyclohexane-1,2-dione acylhydrolase (decyclizing): A7318_11605.
* 5-Deoxy-D-glucuronate <=> 2-Deoxy-5-keto-D-gluconic acid (R08503, EC 5.3.1.30). Catalysed by 5-deoxy-glucuronate isomerase: A7318_11615.
* 2-Deoxy-5-keto-D-gluconic acid => 2-Deoxy-5-keto-D-gluconic acid 6-phosphate. 2-Deoxy-5-keto-D-gluconic acid + ATP <=> 2-Deoxy-5-keto-D-gluconic acid 6-phosphate + ADP (R05661, EC 2.7.1.92). Catalysed by 5-dehydro-2-deoxygluconokinase: A7318_11625.
* 3-Oxopropanoate => Acetyl-CoA. 3-Oxopropanoate + CoA + NAD+ <=> Acetyl-CoA + CO2 + NADH + H+ (R00705, EC 1.2.1.18, 1.2.1.27). Catalysed by malonate-semialdehyde dehydrogenase (acetylating) / methylmalonate-semialdehyde dehydrogenase: A7318_01685, A7318_09945, A7318_21320.
* 3-Oxopropanoate => Acetyl-CoA. 3-Oxopropanoate + CoA + NADP+ <=> Acetyl-CoA + CO2 + NADPH + H+ (R00706, EC 1.2.1.18). Catalysed by malonate-semialdehyde dehydrogenase (acetylating) / methylmalonate-semialdehyde dehydrogenase: A7318_01685, A7318_09945, A7318_21320.
* Glycerone phosphate => D-Glyceraldehyde 3-phosphate. D-Glyceraldehyde 3-phosphate <=> Glycerone phosphate (R01015, EC 5.3.1.1). Catalysed by triosephosphate isomerase (TIM): A7318_23040.
* myo-Inositol 4-phosphate => myo-Inositol. myo-Inositol 4-phosphate + H2O <=> myo-Inositol + Orthophosphate (R01186, EC 3.1.3.25). Catalysed by myo-inositol-1(or 4)-monophosphatase: A7318_21950.
* Phytic acid => D-myo-Inositol 1,2,4,5,6-pentakisphosphate. Phytic acid + H2O <=> D-myo-Inositol 1,2,4,5,6-pentakisphosphate + Orthophosphate (R03371, EC 3.1.3.8). Catalysed by 3-phytase: A7318_15170.
* 1D-chiro-Inositol <=> 1-Keto-D-chiro-inositol. 1D-chiro-Inositol + NAD+ <=> 1-Keto-D-chiro-inositol + NADH + H+ (R09951, EC 1.1.1.369). Catalysed by myo-inositol 2-dehydrogenase / D-chiro-inositol 1-dehydrogenase: A7318_11600.
* 1-Keto-D-chiro-inositol <=> 2,4,6/3,5-Pentahydroxycyclohexanone (R09952, EC 5.3.99.11). Catalysed by 2-keto-myo-inositol isomerase: A7318_11610.
